# Cyanoamino acid metabolism - Rhodovulum sulfidophilum
KEGG pathway rsu00460
Organism: Rhodovulum sulfidophilum (Prokaryotes > Bacteria > Alphaproteobacteria > Rhodovulum)
Genes are placed on KEGG's reference pathway by orthology. The organism may not use every step.
Class: Metabolism > Metabolism of other amino acids

[Reactions]
* 3-Cyano-L-alanine => gamma-Glutamyl-beta-cyanoalanine. 3-Cyano-L-alanine + L-Glutamate <=> gamma-Glutamyl-beta-cyanoalanine + H2O (R03970, EC 2.3.2.2). Catalysed by gamma-glutamyltranspeptidase / glutathione hydrolase: NHU_00239, ggt (NHU_00947), NHU_02356.
* 3-Aminopropiononitrile => gamma-Glutamyl-beta-aminopropiononitrile. 3-Aminopropiononitrile + L-Glutamate <=> gamma-Glutamyl-beta-aminopropiononitrile + H2O (R03971, EC 2.3.2.2). Catalysed by gamma-glutamyltranspeptidase / glutathione hydrolase: NHU_00239, ggt, NHU_02356.
* Dhurrin => (S)-4-Hydroxymandelonitrile. Dhurrin + H2O <=> (S)-4-Hydroxymandelonitrile + beta-D-Glucose (R10035, EC 3.2.1.21). Catalysed by beta-glucosidase: NHU_02602; beta-glucosidase: bglA (NHU_01891).
* Glycine <=> L-Serine. 5,10-Methylenetetrahydrofolate + Glycine + H2O <=> Tetrahydrofolate + L-Serine (R00945, EC 2.1.2.1). Catalysed by glycine hydroxymethyltransferase: glyA (NHU_01220).
* Prunasin => Mandelonitrile. Prunasin + H2O <=> Mandelonitrile + D-Glucose (R02558, EC 3.2.1.21). Catalysed by beta-glucosidase: NHU_02602; beta-glucosidase: bglA.
* Amygdalin => Prunasin. Prunasin + D-Glucose <=> Amygdalin + H2O (R02985, EC 3.2.1.21). Catalysed by beta-glucosidase: NHU_02602; beta-glucosidase: bglA.
* Lotaustralin => (2R)-2-Hydroxy-2-methylbutanenitrile. Lotaustralin + H2O <=> (2R)-2-Hydroxy-2-methylbutanenitrile + beta-D-Glucose (R10039, EC 3.2.1.21). Catalysed by beta-glucosidase: NHU_02602; beta-glucosidase: bglA.
* Linamarin => Acetone cyanohydrin. Linamarin + H2O <=> Acetone cyanohydrin + beta-D-Glucose (R10040, EC 3.2.1.21). Catalysed by beta-glucosidase: NHU_02602; beta-glucosidase: bglA.
